Glycine biosynthesis in Campylobacter geochelonis

Class: Amino-acid biosynthesis. Proteins placed by automatic annotation (unreviewed entries).

Sub-pathway: glycine from L-serine
Step 1 of 1: glycine hydroxymethyltransferase (EC 2.1.2.1). Genes: glyA (ERS672216_00831, A0A128EPI0)
  (6R)-5,10-methylene-5,6,7,8-tetrahydrofolate + glycine + H2O = (6S)-5,6,7,8-tetrahydrofolate + L-serine [RHEA:15481]
